UMP biosynthesis via de novo pathway in Chryseobacterium piscicola

Class: Pyrimidine metabolism. Proteins placed by automatic annotation (unreviewed entries).

Sub-pathway: (S)-dihydroorotate from bicarbonate
Step 1 of 3: carbamoyl-phosphate synthase (glutamine-hydrolyzing) (EC 6.3.5.5); glutaminase (EC 3.5.1.2). Genes: carA (B0A70_03230, A0A1N7LK30)
  hydrogencarbonate + L-glutamine + 2 ATP + H2O = carbamoyl phosphate + L-glutamate + 2 ADP + phosphate + 2 H(+) [RHEA:18633]
  L-glutamine + H2O = L-glutamate + NH4(+) [RHEA:15889]
Step 1 of 3: carbamoyl-phosphate synthase (glutamine-hydrolyzing) (EC 6.3.5.5); carbamoyl-phosphate synthase (ammonia) (EC 6.3.4.16). Genes: carB (B0A70_03240, A0A1N7LK28)
  hydrogencarbonate + L-glutamine + 2 ATP + H2O = carbamoyl phosphate + L-glutamate + 2 ADP + phosphate + 2 H(+) [RHEA:18633]
  hydrogencarbonate + NH4(+) + 2 ATP = carbamoyl phosphate + 2 ADP + phosphate + 2 H(+) [RHEA:18029]
Step 2 of 3: aspartate carbamoyltransferase (EC 2.1.3.2). Genes: pyrB (B0A70_03225, A0A1N7LK25)
  carbamoyl phosphate + L-aspartate = N-carbamoyl-L-aspartate + phosphate + H(+) [RHEA:20013]

Sub-pathway: orotate from (S)-dihydroorotate (quinone route)
Step 1 of 1: dihydroorotate dehydrogenase (quinone) (EC 1.3.5.2). Genes: pyrD (B0A70_04910, A0A1N7K7J2)
  (S)-dihydroorotate + a quinone = orotate + a quinol [RHEA:30187]

Sub-pathway: UMP from orotate
Step 1 of 2: orotate phosphoribosyltransferase (EC 2.4.2.10). Genes: pyrE (B0A70_00810, A0A1N7MAC9)
  orotidine 5'-phosphate + diphosphate = orotate + 5-phospho-alpha-D-ribose 1-diphosphate [RHEA:10380]
